L-cysteine biosynthesis in Ictidomys tridecemlineatus

Class: Amino-acid biosynthesis. Proteins placed by automatic annotation (unreviewed entries).

Sub-pathway: L-cysteine from L-homocysteine and L-serine
Step 1 of 2: cystathionine beta-synthase (EC 4.2.1.22). Genes: Cbs (I3MY56)
  L-homocysteine + L-serine = L,L-cystathionine + H2O [RHEA:10112]
Step 2 of 2: cystathionine gamma-lyase (EC 4.4.1.1); homocysteine desulfhydrase (EC 4.4.1.2). Genes: Cth (I3LW54)
  L,L-cystathionine + H2O = 2-oxobutanoate + L-cysteine + NH4(+) [RHEA:14005]
  L-homoserine = 2-oxobutanoate + NH4(+) [RHEA:24923]
  L-homocysteine + H2O = 2-oxobutanoate + hydrogen sulfide + NH4(+) + H(+) [RHEA:14501]
  L-cysteine + H2O = hydrogen sulfide + pyruvate + NH4(+) + H(+) [RHEA:24931]
  L-selenocystathionine + H2O = L-selenocysteine + 2-oxobutanoate + NH4(+) [RHEA:31151]
